# Propanoate metabolism - Suicoccus acidiformans
KEGG pathway abae00640
Organism: Suicoccus acidiformans (Prokaryotes > Bacteria > Bacilli > Suicoccus)
Genes are placed on KEGG's reference pathway by orthology. The organism may not use every step.
Class: Metabolism > Carbohydrate metabolism

## Reactions
  3-Oxopropanoate => Acetyl-CoA. 3-Oxopropanoate + CoA + NAD+ <=> Acetyl-CoA + CO2 + NADH + H+ (R00705, EC 1.2.1.18, 1.2.1.27). Catalysed by malonate-semialdehyde dehydrogenase (acetylating) / methylmalonate-semialdehyde dehydrogenase: mmsA (CL176_02720).
  3-Oxopropanoate => Acetyl-CoA. 3-Oxopropanoate + CoA + NADP+ <=> Acetyl-CoA + CO2 + NADPH + H+ (R00706, EC 1.2.1.18). Catalysed by malonate-semialdehyde dehydrogenase (acetylating) / methylmalonate-semialdehyde dehydrogenase: mmsA.
  Propanoyl phosphate <=> Propanoyl-CoA. Propanoyl-CoA + Orthophosphate <=> Propanoyl phosphate + CoA (R00921, EC 2.3.1.8). Catalysed by phosphate acetyltransferase: pta (CL176_08780), pta (CL176_10815).
  2-Oxobutanoate <=> Propanoyl-CoA. 2-Oxobutanoate + CoA <=> Propanoyl-CoA + Formate (R06987, EC 2.3.1.54). Catalysed by formate C-acetyltransferase: CL176_00480.
  Enzyme N6-(dihydrolipoyl)lysine => Enzyme N6-(lipoyl)lysine. Enzyme N6-(dihydrolipoyl)lysine + NAD+ <=> Enzyme N6-(lipoyl)lysine + NADH + H+ (R07618, EC 1.8.1.4). Catalysed by dihydrolipoyl dehydrogenase: lpdA (CL176_03720), lpdA (CL176_04925).
  Propanoate <=> Propanoyl phosphate. ATP + Propanoate <=> ADP + Propanoyl phosphate (R01353, EC 2.7.2.1). Catalysed by acetate kinase: CL176_04885.
  Propenoyl-CoA => Propanoyl-CoA. Propanoyl-CoA + NADP+ <=> Propenoyl-CoA + NADPH + H+ (R00919, EC 1.3.1.-). Catalysed by acrylyl-CoA reductase (NADPH): CL176_05085.
  Acetyl-CoA => Malonyl-CoA. ATP + Acetyl-CoA + HCO3- <=> ADP + Orthophosphate + Malonyl-CoA (R00742, EC 6.4.1.2). Catalysed by acetyl-CoA carboxylase, biotin carboxylase subunit: accC (CL176_03690); acetyl-CoA carboxylase carboxyl transferase subunit alpha: CL176_03700; acetyl-CoA carboxylase carboxyl transferase subunit beta: CL176_03695; acetyl-CoA carboxylase biotin carboxyl carrier protein: accB (CL176_03680).
  (S)-Methylmalonate semialdehyde => Propanoyl-CoA. (S)-Methylmalonate semialdehyde + CoA + NAD+ <=> Propanoyl-CoA + CO2 + NADH + H+ (R00935, EC 1.2.1.27). Catalysed by malonate-semialdehyde dehydrogenase (acetylating) / methylmalonate-semialdehyde dehydrogenase: mmsA.
  2-Hydroxybutanoic acid <=> 2-Oxobutanoate. 2-Hydroxybutanoic acid + NAD+ <=> 2-Oxobutanoate + NADH + H+ (R01000, EC 1.1.1.27). Catalysed by L-lactate dehydrogenase: CL176_10900, CL176_00310.
  Glycerone phosphate => Methylglyoxal. Glycerone phosphate <=> Methylglyoxal + Orthophosphate (R01016, EC 4.2.3.3). Catalysed by methylglyoxal synthase: mgsA (CL176_05240).
